Pathway: Other types of O-glycan biosynthesis - Penaeus chinensis (fleshy prawn)
KEGG pathway pchn00514
Organism: Penaeus chinensis (fleshy prawn) (Eukaryotes > Animals > other Arthropods > Crustaceans)
Projected from a reference pathway through KEGG orthologs, so not all of it need apply to this organism.
Class: Metabolism > Glycan biosynthesis and metabolism

O-linked glycosylation is the attachment of monosaccharides to the hydroxyl groups of amino acids, mostly serine and threonine, and is found in eukaryotes, archaea and bacteria. O-glycans exhibit diverse types of modifications where the innermost monosaccharide is N-acetylgalactosamine (map00512), mannose in mammals (map00515), and others (this map) including N-acetylglucosamine, fucose, glucose, galactose, mannose in yeast and arabinose in plants.

Reactions
UDP-alpha-D-galactose + Procollagen 5-hydroxy-L-lysine <=> UDP + 5-(D-Galactosyloxy)-L-lysine-procollagen (R03380, EC 2.4.1.50). Catalysed by collagen beta-1,O-galactosyltransferase: 125026377; lysyl hydroxylase/galactosyltransferase/glucosyltransferase: 125036057, 125041711, 125042482.
UDP-glucose + 5-(D-Galactosyloxy)-L-lysine-procollagen <=> UDP + 1,2-D-Glucosyl-5-D-(galactosyloxy)-L-lysine-procollagen (R04491, EC 2.4.1.66). Catalysed by lysyl hydroxylase/galactosyltransferase/glucosyltransferase: 125036057, 125041711, 125042482.
UDP-N-acetyl-D-galactosamine + [Protein]-L-serine <=> UDP + Tn antigen (R05907, EC 2.4.1.41). Catalysed by polypeptide N-acetylgalactosaminyltransferase: Pgant2 (125024947), 125025509, Pgant5 (125026166), 125032162, Pgant7 (125036329), 125037486, 125038752, Pgant9 (125039884), Pgant1 (125040751), 125042177, Pgant35A (125044438).
UDP-D-galactose + Tn antigen <=> UDP + Thomsen-Friedenreich antigen (R05908, EC 2.4.1.122). Catalysed by glycoprotein-N-acetylgalactosamine 3-beta-galactosyltransferase: 125029454, 125029931, 125030360, 125030362, 125030455, 125030456, 125030484, 125030493, 125030760, 125036516, 125040093, 125047038, 125047291, 125047297.
Dolichyl phosphate D-mannose + [Protein]-L-serine <=> Dolichyl phosphate + G13027 (R07620, EC 2.4.1.109). Catalysed by dolichyl-phosphate-mannose-protein mannosyltransferase: 125025963, 125027423, rt (125032932), twisted (125039544).
UDP-D-xylose + G13051 <=> UDP + G03532 (R09290, EC 2.4.2.42). Catalysed by UDP-D-xylose:beta-D-glucoside alpha-1,3-D-xylosyltransferase: 125026323, 125033249, 125033250, 125035259, 125040904, 125044439.
GDP-L-fucose + [Protein]-L-serine <=> GDP + G13052 (R09295, EC 2.4.1.221). Catalysed by peptide-O-fucosyltransferase: 125027992, 125048260.
UDP-N-acetyl-D-glucosamine + G13052 <=> UDP + G13053 (R09296, EC 2.4.1.222). Catalysed by fringe: 125047451.
UDP-D-galactose + G13053 <=> UDP + G13054 (R09299, EC 2.4.1.-). Catalysed by beta-1,4-galactosyltransferase 3: 125033909, 125034193, 125047668.
UDP-N-acetyl-D-glucosamine + [Protein]-L-serine <=> UDP + G12573 (R09304, EC 2.4.1.255). Catalysed by protein O-GlcNAc transferase: sxc (125043784); EGF domain-specific O-GlcNAc transferase: Eogt (125032560).
UDP-D-glucose + [Protein]-L-serine <=> UDP + G13051 (R09315, EC 2.4.1.376). Catalysed by EGF-domain serine glucosyl/xylosyltransferase: 125043027.
UDP-D-glucose + G13052 <=> UDP + G10981 (R09316, EC 2.4.1.-). Catalysed by UDP-glucose:O-linked fucose beta-1,3-glucosyltransferase: 125045641.
UDP-D-glucuronate + Thomsen-Friedenreich antigen <=> UDP + Glucuronylated core 1 glycans (linear) (R12482, EC 2.4.1.135). Catalysed by beta-1,3-glucuronyltransferase P: 125028103, 125031271, 125032792, 125032950, 125038630.
UDP-D-xylose + G03532 <=> UDP + G10913 (R12637, EC 2.4.2.62). Catalysed by xylosyl alpha-1,3-xylosyltransferase: 125026344.

Other genes on the map
125042385: alpha-(1,3)-fucosyltransferase 10-like [K09669; EC 2.4.1.221]
